One subsystem of EMBL GEMs Stappia indica SBBC 49, a genome-scale metabolic model of Stappia indica SBBC 49: 9 reactions and 8 genes.
The model file names no subsystems; reactions are grouped by the subsystem or pathway that their identifiers have in BiGG, VMH, KEGG or MetaCyc, so a group may be only a fragment of its pathway.

reaction | equation | compartment | EC | gene rule | PMID
6-phosphogluconate dehydratase | 6-Phospho-D-gluconate -> 2-Dehydro-3-deoxy-D-gluconate 6-phosphate + H2O | cytosol | 4.2.1.12 | WP_067217164.1 | -
2-dehydro-3-deoxy-phosphogluconate aldolase | 2-Dehydro-3-deoxy-D-gluconate 6-phosphate -> Glyceraldehyde 3-phosphate + Pyruvate | cytosol | 4.1.2.55 | WP_067217167.1 | -
Transaldolase | Glyceraldehyde 3-phosphate + Sedoheptulose 7-phosphate <-> D-Erythrose 4-phosphate + D-Fructose 6-phosphate | cytosol | 2.2.1.2 | WP_067223394.1 | -
Transketolase | D-Erythrose 4-phosphate + D-Xylulose 5-phosphate <-> D-Fructose 6-phosphate + Glyceraldehyde 3-phosphate | cytosol | 2.2.1.1 | WP_067218722.1 or (WP_067217446.1 and WP_067217449.1) | -
Transketolase | Alpha-D-Ribose 5-phosphate + D-Xylulose 5-phosphate <-> Glyceraldehyde 3-phosphate + Sedoheptulose 7-phosphate | cytosol | 2.2.1.1 | WP_067218722.1 or (WP_067217446.1 and WP_067217449.1) | -
Glucose 6-phosphate dehydrogenase | D-Glucose 6-phosphate + Nicotinamide adenine dinucleotide phosphate <-> 6-phospho-D-glucono-1,5-lactone + H+ + Nicotinamide adenine dinucleotide phosphate - reduced | cytosol | 1.1.1.49 | WP_067217161.1 | -
Glucose 6 phosphate isomerase | D-Glucose 6-phosphate <-> Beta D glucose 6 phosphate | cytosol | 5.3.1.9 | - | -
Beta-D-Glucose-6-phosphate NADP+ 1-oxoreductase | Nicotinamide adenine dinucleotide phosphate + Beta D glucose 6 phosphate -> 6-phospho-D-glucono-1,5-lactone + H+ + Nicotinamide adenine dinucleotide phosphate - reduced | cytosol | 1.1.1.49 | WP_067217161.1 | -
Ribulose 5-phosphate 3-epimerase | D-Ribulose 5-phosphate <-> D-Xylulose 5-phosphate | cytosol | 5.1.3.1 | WP_067216856.1 | -

Subsystem: Pentose phosphate pathway